Glycolysis in Breoghania corrubedonensis

Class: Carbohydrate degradation. Proteins placed by automatic annotation (unreviewed entries).

Sub-pathway: D-glyceraldehyde 3-phosphate and glycerone phosphate from D-glucose
Step 2 of 4: glucose-6-phosphate isomerase (EC 5.3.1.9). Genes: pgi (C8N35_10937, A0A2T5V4Q0)
  alpha-D-glucose 6-phosphate = beta-D-fructose 6-phosphate [RHEA:11816]
Step 4 of 4: fructose-bisphosphate aldolase (EC 4.1.2.13). Genes: C8N35_10636 (A0A2T5V7C2), C8N35_103162 (A0A2T5VB60)
  beta-D-fructose 1,6-bisphosphate = D-glyceraldehyde 3-phosphate + dihydroxyacetone phosphate [RHEA:14729]

Sub-pathway: D-glyceraldehyde 3-phosphate from glycerone phosphate
Step 1 of 1: triose-phosphate isomerase (EC 5.3.1.1). Genes: tpiA (C8N35_103343, A0A2T5VBN7)
  D-glyceraldehyde 3-phosphate = dihydroxyacetone phosphate [RHEA:18585]

Sub-pathway: pyruvate from D-glyceraldehyde 3-phosphate
Step 2 of 5: phosphoglycerate kinase (EC 2.7.2.3). Genes: pgk (C8N35_10637, A0A2T5V7E1)
  (2R)-3-phosphoglycerate + ATP = (2R)-3-phospho-glyceroyl phosphate + ADP [RHEA:14801]
Step 3 of 5: phosphoglycerate mutase (2,3-diphosphoglycerate-dependent) (EC 5.4.2.11); phosphoglycerate mutase (2,3-diphosphoglycerate-independent) (EC 5.4.2.12). Genes: gpmA (C8N35_1011108, A0A2T5VH27)
  (2R)-2-phosphoglycerate = (2R)-3-phosphoglycerate [RHEA:15901]
Step 4 of 5: phosphopyruvate hydratase (EC 4.2.1.11). Genes: eno (C8N35_103203, A0A2T5VB97)
  (2R)-2-phosphoglycerate = phosphoenolpyruvate + H2O [RHEA:10164]
Step 5 of 5: pyruvate kinase (EC 2.7.1.40). Genes: C8N35_107207 (A0A2T5V6W3)
  pyruvate + ATP = phosphoenolpyruvate + ADP + H(+) [RHEA:18157]
